KDO(2)-lipid A biosynthesis in Musicola paradisiaca Ech703

Class: Glycolipid biosynthesis. Proteins placed by automatic annotation (unreviewed entries).

Sub-pathway: KDO(2)-lipid A from CMP-3-deoxy-D-manno-octulosonate and lipid IV(A)
Step 3 of 4: Kdo2-lipid IVA acyltransferase (EC 2.3.1.241). Genes: lpxL (Dd703_1572, C6C3M6)
  an alpha-Kdo-(2->4)-alpha-Kdo-(2->6)-lipid IVA + a fatty acyl-[ACP] = an alpha-Kdo-(2->4)-alpha-Kdo-(2->6)-(acyl)-lipid IVA + holo-[ACP] [RHEA:69396]
Step 4 of 4: acyl-Kdo2-lipid IVA acyltransferase (EC 2.3.1.243). Genes: lpxM (Dd703_2140, C6C733)
  an alpha-Kdo-(2->4)-alpha-Kdo-(2->6)-(acyl)-lipid IVA + a fatty acyl-[ACP] = an alpha-Kdo-(2->4)-alpha-Kdo-(2->6)-lipid A + holo-[ACP] [RHEA:69400]

Not placed at a step:
Other members. Genes: acpP (Dd703_1588, C6C3P2)
